Pathway: Aldosterone-regulated sodium reabsorption - Eulemur rufifrons (Bennett's brown lemur)
KEGG pathway eruf04960
Organism: Eulemur rufifrons (Bennett's brown lemur) (Eukaryotes > Animals > Mammals > Primates)
Genes are placed on KEGG's reference pathway by orthology. The organism may not use every step.
Only part of this genome's gene assignments is listed here.
Class: Organismal Systems > Excretory system

Sodium transport across the tight epithelia of Na+ reabsorbing tissues such as the distal part of the kidney nephron and colon is the major factor determining total-body Na+ levels, and thus, long-term blood pressure. Aldosterone plays a major role in sodium and potassium metabolism by binding to epithelial mineralocorticoid receptors (MR) in the renal collecting duct cells localized in the distal nephron, promoting sodium resorption and potassium excretion. Aldosterone enters a target cell and binds MR, which translocates into the nucleus and regulates gene transcription. Activation of MR leads to increased expression of Sgk-1, which phosphorylates Nedd4-2, an ubiquitin-ligase which targets ENAC to proteosomal degradation. Phosphorylated Nedd4-2 dissociates from ENAC, increasing its apical membrane abundance. Activation of MR also leads to increased expression of Na+/K+-ATPase, thus causing a net increase in sodium uptake from the renal filtrate. The specificity of MR for aldosterone is provided by 11beta-HSD2 by the rapid conversion of cortisol to cortisone in renal cortical collecting duct cells. Recently, besides genomic effects mediated by activated MR, rapid aldosterone actions that are independent of translation and transcription have been documented.

[Interactions and regulation (reference wiring, genes placed by orthology)]
Cortisol activates NR3C2.
NR3C2 induces expression of SCNN1A/SCNN1B, SGK1, KRAS and ATP1B4 group (ATP1B4, ATP1B3, ATP1B1, ATP1B2, FXYD2).
SGK1 activates KCNJ1.
SGK1 inhibits NEDD4L by phosphorylation.
NEDD4L ubiquitinates SCNN1A/SCNN1B.
KRAS indirectly activates PIK3R2 group (PIK3R2, PIK3R1, PIK3CA, PIK3CB, PIK3CD, 138390622 [PIK3R1_2_3]).
PIK3R2 group activates Phosphatidylinositol-3,4,5-trisphosphate.
Phosphatidylinositol-3,4,5-trisphosphate activates PDPK1.
PDPK1 activates SGK1 by phosphorylation.
Aldosterone activates NR3C2.
SFN binds NEDD4L.
INS activates INSR.
INSR activates IRS1.
IRS1 activates PIK3R2 group.
IGF1 activates INSR.

[Genes]
PIK3CA (138386476): phosphatidylinositol-4,5-bisphosphate 3-kinase catalytic subunit alpha/beta/delta [K00922; EC 2.7.1.153]
PIK3CB (138386643): phosphatidylinositol-4,5-bisphosphate 3-kinase catalytic subunit alpha/beta/delta [K00922; EC 2.7.1.153]
PIK3CD (138390436): phosphatidylinositol-4,5-bisphosphate 3-kinase catalytic subunit alpha/beta/delta [K00922; EC 2.7.1.153]
FXYD2 (138384784): sodium/potassium-transporting ATPase subunit gamma (FXYD domain-containing ion transport regulator 2) [K01538]
ATP1B4 (138378475): sodium/potassium-transporting ATPase subunit beta [K01540]
ATP1B3 (138386626): sodium/potassium-transporting ATPase subunit beta [K01540]
ATP1B1 (138390714): sodium/potassium-transporting ATPase subunit beta [K01540]
ATP1B2 (138392507): sodium/potassium-transporting ATPase subunit beta [K01540]
PIK3R2 (138388382): phosphoinositide-3-kinase regulatory subunit alpha/beta/delta [K02649]
138390622: phosphoinositide-3-kinase regulatory subunit alpha/beta/delta [K02649]
PIK3R1 (138398271): phosphoinositide-3-kinase regulatory subunit alpha/beta/delta [K02649]
PRKCA (138392202): classical protein kinase C alpha type [K02677; EC 2.7.11.13]
MAPK3 (138394041): mitogen-activated protein kinase 1/3 [K04371; EC 2.7.11.24]
MAPK1 (138401920): mitogen-activated protein kinase 1/3 [K04371; EC 2.7.11.24]
INS (138385441): insulin [K04526]
INSR (138390475): insulin receptor [K04527; EC 2.7.10.1]
SCNN1A (138396829): amiloride-sensitive sodium channel subunit alpha [K04824]
SCNN1B (138394641): amiloride-sensitive sodium channel subunit beta [K04825]
KCNJ1 (138383645): potassium inwardly-rectifying channel subfamily J member 1 [K04995]
IGF1 (138397492): insulin-like growth factor 1 [K05459]
PDPK1 (138394731): 3-phosphoinositide dependent protein kinase-1 [K06276; EC 2.7.11.1]
SFN (138389267): stratifin [K06644]
KRAS (138397627): GTPase KRas [K07827]
NR3C2 (138398698): mineralocorticoid receptor [K08555]
SGK1 (138395169): serum/glucocorticoid-regulated kinase 1 [K13302; EC 2.7.11.1]
NEDD4L (138383446): E3 ubiquitin-protein ligase NEDD4-like [K13305; EC 2.3.2.26]
NHERF2 (138394749): sodium/hydrogen exchange regulatory cofactor NHE-RF2 [K13358]
IRS1 (138387509): insulin receptor substrate 1 [K16172]
PRKCB (138394202): classical protein kinase C beta type [K19662; EC 2.7.11.13]
PRKCG (138374514): classical protein kinase C gamma type [K19663; EC 2.7.11.13]
